CTF1: predicted functional interactions
Reactome functional interaction network. Organism: Homo sapiens.

- CTF1 has a predicted functional interaction (classifier score) with CNTF (0.89), CRLF1 (0.91).